Organism: Mus musculus (translated from human by orthology)
Evidence: text mining, prediction, high-throughput screens or automatic expansion of pathway diagrams; not curated as such by hand

Text-mined or predicted regulation:
Transcription factors without a cited paper, each regulates transcription of [this gene product]: Ctcf, Esr1, Ets1, Fos, Tfap2c [PAZAR, DoRothEA confidence D]; E2f1 [RegNetwork, TRED, DoRothEA confidence D]; Gabpa [ENCODE-proximal]; Nr2c2 [ReMap, DoRothEA confidence D]; Rfx2 [HOCOMOCO, ReMap, DoRothEA confidence C]; Rfx5 [JASPAR, ReMap, DoRothEA confidence C]

Target: Dpcd
Identifier: Q8BPA8
Protein name: Protein DPCD